# Monobactam biosynthesis - Gordonia pseudamarae
KEGG pathway gpd00261
Organism: Gordonia pseudamarae (Prokaryotes > Bacteria > Actinomycetota > Gordonia)
Genes are placed on KEGG's reference pathway by orthology. The organism may not use every step.
Class: Metabolism > Biosynthesis of other secondary metabolites

Monobactams are beta-lactam antibiotics containing a monocyclic beta-lactam nucleus, which is structurally different from penicillin and cephalosporin core structures with another fused ring. This diagram shows biosynthesis of nocardicin A, a naturally occurring monobactam, via the pentapeptide formed by condensation of L-4-hydroxyphenylglycine (L-pHPG), L-arginine and L-serine. Other naturally occurring monobactams are also shown but the biosynthetic pathway is not yet fully characterized. Sulfazecin and other 3-aminomonobactamic acid derivatives are derived from serine or threonine, and tabtoxinine-beta-lactam is a phytotoxin. Aztreonam, a synthetic monobactam originally isolated as SQ 26,180 from Chromobacterium violaceum, is the first clinically used monobactam.

Reactions
  L-4-Hydroxyphenylglycine + L-Arginine + L-Serine => Nocardicin G. 5 ATP + 3 L-4-Hydroxyphenylglycine + L-Arginine + L-Serine + H2O <=> 5 AMP + 5 Diphosphate + Nocardicin G + L-4-Hydroxyphenylglycyl-L-arginine (R10880). Catalysed by MbtH protein: GII33_17325.
  L-Aspartate => 4-Phospho-L-aspartate. ATP + L-Aspartate <=> ADP + 4-Phospho-L-aspartate (R00480, EC 2.7.2.4). Catalysed by aspartate kinase: GII33_20855.
  Sulfate => Adenylyl sulfate. ATP + Sulfate <=> Diphosphate + Adenylyl sulfate (R00529, EC 2.7.7.4). Catalysed by bifunctional enzyme CysN/CysC: cysC (GII33_06310); sulfate adenylyltransferase subunit 1: GII33_14360; sulfate adenylyltransferase subunit 2: cysD (GII33_06305), cysD (GII33_14355).
  Pyruvate + L-Aspartate 4-semialdehyde => (2S,4S)-4-Hydroxy-2,3,4,5-tetrahydrodipicolinate. L-Aspartate 4-semialdehyde + Pyruvate <=> (2S,4S)-4-Hydroxy-2,3,4,5-tetrahydrodipicolinate + H2O (R10147, EC 4.3.3.7). Catalysed by 4-hydroxy-tetrahydrodipicolinate synthase: dapA (GII33_09705).
  (2S,4S)-4-Hydroxy-2,3,4,5-tetrahydrodipicolinate => 2,3,4,5-Tetrahydrodipicolinate. 2,3,4,5-Tetrahydrodipicolinate + NAD+ + H2O <=> (2S,4S)-4-Hydroxy-2,3,4,5-tetrahydrodipicolinate + NADH + H+ (R04198, EC 1.17.1.8). Catalysed by 4-hydroxy-tetrahydrodipicolinate reductase: GII33_09655, GII33_19170.
  (2S,4S)-4-Hydroxy-2,3,4,5-tetrahydrodipicolinate => 2,3,4,5-Tetrahydrodipicolinate. 2,3,4,5-Tetrahydrodipicolinate + NADP+ + H2O <=> (2S,4S)-4-Hydroxy-2,3,4,5-tetrahydrodipicolinate + NADPH + H+ (R04199, EC 1.17.1.8). Catalysed by 4-hydroxy-tetrahydrodipicolinate reductase: GII33_09655, GII33_19170.

Other genes on the map
  GII33_20850: aspartate-semialdehyde dehydrogenase [K00133; EC 1.2.1.11]

Compounds on the reference map, across all species
S-Adenosyl-L-methionine; Pyruvate; L-Aspartate; Sulfate; L-Arginine; L-Serine; L-Tyrosine; L-Threonine; Adenylyl sulfate; L-Aspartate 4-semialdehyde; Isonocardicin A; 3-(4-Hydroxyphenyl)pyruvate; Nocardicin E; Nocardicin A; 4-Phospho-L-aspartate; (S)-4-Hydroxymandelate; 4-Hydroxyphenylglyoxylate; 2,3,4,5-Tetrahydrodipicolinate; N-Acetyl-L-2-amino-6-oxopimelate; L-4-Hydroxyphenylglycine; SQ 26180; Nocardicin C; Isonocardicin C; Nocardicin G; (2S,4S)-4-Hydroxy-2,3,4,5-tetrahydrodipicolinate; C20911; C20912; C20913; C20914; C20915; C20916; Tabtoxin; Tabtoxinine-beta-lactam; Isotabtoxin; Tabtoxinine-delta-lactam; N1-Acetyl-tabtoxinine-beta-lactam; Sulfazecin; MM 42842; 3alpha-Hydroxy-3-aminoacylmonobactamic acid

Related pathways
  Alanine, aspartate and glutamate metabolism; Glycine, serine and threonine metabolism; Lysine biosynthesis; Phenylalanine, tyrosine and tryptophan biosynthesis
